L-threonine degradation via oxydo-reductase pathway in Barnesiella intestinihominis YIT 11860

Class: Amino-acid degradation. Proteins placed by automatic annotation (unreviewed entries).

Sub-pathway: glycine from L-threonine
Step 2 of 2: glycine C-acetyltransferase (EC 2.3.1.29). Genes: kbl (HMPREF9448_02740, K0X3D5)
  glycine + acetyl-CoA = (2S)-2-amino-3-oxobutanoate + CoA [RHEA:20736]
